Biotin biosynthesis in Prauserella marina DSM 45268

Genome GCF_002240355.1 (Actinomycetota); 7 of 8 orthologous groups present.

- UbiE, Ubiquinone/menaquinone biosynthesis C-methylase UbiE/MenG (COG2226): BAY61_RS01565 (WP_091801573.1, 206 aa), BAY61_RS02155 (WP_091802528.1, 232 aa), BAY61_RS05515 (WP_091799288.1, 481 aa), BAY61_RS06930 (WP_091800009.1, 290 aa), BAY61_RS07120 (WP_091800102.1, 259 aa), BAY61_RS07720 (WP_091800396.1, 286 aa), BAY61_RS07770 (WP_091800418.1, 253 aa), BAY61_RS09020 (WP_091794960.1, 203 aa), BAY61_RS12695 (WP_211323476.1, 215 aa), BAY61_RS12755 (WP_091797400.1, 204 aa), BAY61_RS13215 (WP_091797643.1, 375 aa), BAY61_RS13220 (WP_170140010.1, 445 aa), BAY61_RS16610 (WP_091804900.1, 280 aa), BAY61_RS16885 (WP_091805006.1, 221 aa), BAY61_RS17495 (WP_091808618.1, 233 aa), BAY61_RS21765 (WP_245865326.1, 285 aa), BAY61_RS22655 (WP_091807576.1, 2484 aa), BAY61_RS22915 (WP_091807653.1, 567 aa), BAY61_RS23205 (WP_091807739.1, 246 aa), BAY61_RS23220 (WP_091807745.1, 259 aa), BAY61_RS24305 (WP_245865393.1, 222 aa), BAY61_RS24425 (WP_091807240.1, 246 aa), BAY61_RS24450 (WP_091807232.1, 327 aa), BAY61_RS24980 (WP_091807063.1, 262 aa), BAY61_RS27470 (WP_091803693.1, 295 aa), BAY61_RS29495 (WP_091802794.1, 242 aa), BAY61_RS30340 (WP_091805623.1, 236 aa)
- CypX, Cytochrome P450 (COG2124; EC 1.14.14.46): BAY61_RS00585 (WP_091801111.1, 389 aa), BAY61_RS01470 (WP_245865674.1, 442 aa), BAY61_RS01620 (WP_091801600.1, 428 aa), BAY61_RS05420 (WP_091799237.1, 433 aa), BAY61_RS07705 (WP_091800388.1, 426 aa), BAY61_RS07795 (WP_143021350.1, 375 aa), BAY61_RS08030 (WP_091800548.1, 415 aa), BAY61_RS08515 (WP_091794733.1, 397 aa), BAY61_RS08835 (WP_091794872.1, 393 aa), BAY61_RS11055 (WP_091798677.1, 408 aa), BAY61_RS12335 (WP_091797205.1, 407 aa), BAY61_RS12800 (WP_091797428.1, 409 aa), BAY61_RS14215 (WP_091798143.1, 405 aa), BAY61_RS14235 (WP_245866217.1, 403 aa), BAY61_RS14735 (WP_091798371.1, 443 aa), BAY61_RS15135 (WP_091804171.1, 771 aa), BAY61_RS17125 (WP_091805089.1, 457 aa), BAY61_RS18605 (WP_091808913.1, 406 aa), BAY61_RS18995 (WP_091808383.1, 399 aa), BAY61_RS19135 (WP_091808343.1, 391 aa), BAY61_RS19660 (WP_091808512.1, 488 aa), BAY61_RS22325 (WP_091809567.1, 448 aa), BAY61_RS22645 (WP_091807572.1, 427 aa), BAY61_RS22830 (WP_176879808.1, 417 aa), BAY61_RS24845 (WP_245865410.1, 408 aa)
- BioF, 7-keto-8-aminopelargonate synthetase (COG0156; EC 2.3.1.47): BAY61_RS07255 (WP_091800156.1, 397 aa)
- BioA, Adenosylmethionine-8-amino-7-oxononanoate aminotransferase (COG0161; EC 2.6.1.62): BAY61_RS08035 (WP_091800551.1, 434 aa), BAY61_RS31375 (WP_211323501.1, 421 aa)
- BioD, Dethiobiotin synthetase (COG0132; EC 6.3.3.3): BAY61_RS08045 (WP_091800556.1, 240 aa)
- BioB, Biotin synthase (COG0502; EC 2.8.1.6): BAY61_RS08050 (WP_170140064.1, 338 aa)
- BirA2, Biotin-protein ligase (COG0340; EC 6.3.4.15): BAY61_RS03805 (WP_091810523.1, 277 aa)
Not found in this genome: BioW (COG1424)
